Lipopolysaccharide biosynthesis in Negativicoccus succinicivorans

Class: Bacterial outer membrane biogenesis. Proteins placed by automatic annotation (unreviewed entries).

Member: 3-deoxy-8-phosphooctulonate synthase (EC 2.5.1.55). Genes: kdsA (HNR45_001017, A0A841QZ91)
  D-arabinose 5-phosphate + phosphoenolpyruvate + H2O = 3-deoxy-alpha-D-manno-2-octulosonate-8-phosphate + phosphate [RHEA:14053]
